Organism: Paenibacillus endophyticus. Proteins placed by automatic annotation (unreviewed entries).

Member: glucose-6-phosphate isomerase (EC 5.3.1.9). Genes: pgi (FHS16_001894, A0A7W5C632), pgi (FHS16_004984, A0A7W5GDC9)
  alpha-D-glucose 6-phosphate = beta-D-fructose 6-phosphate [RHEA:11816]
Member: triose-phosphate isomerase (EC 5.3.1.1). Genes: tpiA (FHS16_005869, A0A7W5CDM6)
  D-glyceraldehyde 3-phosphate = dihydroxyacetone phosphate [RHEA:18585]
Member: L-serine ammonia-lyase (EC 4.3.1.17). Genes: FHS16_001883 (A0A7W5C6H9)
  L-serine = pyruvate + NH4(+) [RHEA:19169]

Pathway: gluconeogenesis (carbohydrate biosynthesis) in Paenibacillus endophyticus.
